Organism: Rugamonas rivuli. Proteins placed by automatic annotation (unreviewed entries).

Sub-pathway: IMP from 5-formamido-1-(5-phospho-D-ribosyl)imidazole-4-carboxamide
Step 1 of 1: IMP cyclohydrolase (EC 3.5.4.10); phosphoribosylaminoimidazolecarboxamide formyltransferase (EC 2.1.2.3). Genes: purH (GEV01_14415, A0A843SCF5)
  IMP + H2O = 5-formamido-1-(5-phospho-D-ribosyl)imidazole-4-carboxamide [RHEA:18445]
  (6R)-10-formyltetrahydrofolate + 5-amino-1-(5-phospho-beta-D-ribosyl)imidazole-4-carboxamide = 5-formamido-1-(5-phospho-D-ribosyl)imidazole-4-carboxamide + (6S)-5,6,7,8-tetrahydrofolate [RHEA:22192]

Sub-pathway: N(1)-(5-phospho-D-ribosyl)glycinamide from 5-phospho-alpha-D-ribose 1-diphosphate
Step 1 of 2: amidophosphoribosyltransferase (EC 2.4.2.14). Genes: purF (GEV01_06060, A0A843S4M8)
  5-phospho-beta-D-ribosylamine + L-glutamate + diphosphate = 5-phospho-alpha-D-ribose 1-diphosphate + L-glutamine + H2O [RHEA:14905]
Step 2 of 2: phosphoribosylamine--glycine ligase (EC 6.3.4.13). Genes: purD (GEV01_16765, A0A843SG47)
  5-phospho-beta-D-ribosylamine + glycine + ATP = N(1)-(5-phospho-beta-D-ribosyl)glycinamide + ADP + phosphate + H(+) [RHEA:17453]

Sub-pathway: N(2)-formyl-N(1)-(5-phospho-D-ribosyl)glycinamide from N(1)-(5-phospho-D-ribosyl)glycinamide (10-formyl THF route)
Step 1 of 1: phosphoribosylglycinamide formyltransferase 1 (EC 2.1.2.2). Genes: purN (GEV01_15745, A0A843SG28)
  N(1)-(5-phospho-beta-D-ribosyl)glycinamide + (6R)-10-formyltetrahydrofolate = N(2)-formyl-N(1)-(5-phospho-beta-D-ribosyl)glycinamide + (6S)-5,6,7,8-tetrahydrofolate + H(+) [RHEA:15053]

Sub-pathway: N(2)-formyl-N(1)-(5-phospho-D-ribosyl)glycinamide from N(1)-(5-phospho-D-ribosyl)glycinamide (formate route)
Step 1 of 1: phosphoribosylglycinamide formyltransferase 2 (EC 6.3.1.21). Genes: purT (GEV01_01890, A0A843S2C3)
  N(1)-(5-phospho-beta-D-ribosyl)glycinamide + formate + ATP = N(2)-formyl-N(1)-(5-phospho-beta-D-ribosyl)glycinamide + ADP + phosphate + H(+) [RHEA:24829]

Sub-pathway: 5-amino-1-(5-phospho-D-ribosyl)imidazole from N(2)-formyl-N(1)-(5-phospho-D-ribosyl)glycinamide
Step 1 of 2: phosphoribosylformylglycinamidine synthase (EC 6.3.5.3). Genes: purL (GEV01_03610, A0A843S398)
  N(2)-formyl-N(1)-(5-phospho-beta-D-ribosyl)glycinamide + L-glutamine + ATP + H2O = 2-formamido-N(1)-(5-O-phospho-beta-D-ribosyl)acetamidine + L-glutamate + ADP + phosphate + H(+) [RHEA:17129]
Step 2 of 2: phosphoribosylformylglycinamidine cyclo-ligase (EC 6.3.3.1). Genes: purM (GEV01_26585, A0A843SLM7)
  2-formamido-N(1)-(5-O-phospho-beta-D-ribosyl)acetamidine + ATP = 5-amino-1-(5-phospho-beta-D-ribosyl)imidazole + ADP + phosphate + H(+) [RHEA:23032]

Sub-pathway: 5-amino-1-(5-phospho-D-ribosyl)imidazole-4-carboxylate from 5-amino-1-(5-phospho-D-ribosyl)imidazole (N5-CAIR route)
Step 1 of 2: 5-(carboxyamino)imidazole ribonucleotide synthase (EC 6.3.4.18). Genes: purK (GEV01_26750, A0A843SSF3)
  5-amino-1-(5-phospho-beta-D-ribosyl)imidazole + hydrogencarbonate + ATP = 5-carboxyamino-1-(5-phospho-D-ribosyl)imidazole + ADP + phosphate + 2 H(+) [RHEA:19317]
Step 2 of 2: 5-(carboxyamino)imidazole ribonucleotide mutase (EC 5.4.99.18). Genes: purE (GEV01_26745, A0A843SEW4)
  5-carboxyamino-1-(5-phospho-D-ribosyl)imidazole + H(+) = 5-amino-1-(5-phospho-D-ribosyl)imidazole-4-carboxylate [RHEA:13193]

Sub-pathway: 5-amino-1-(5-phospho-D-ribosyl)imidazole-4-carboxamide from 5-amino-1-(5-phospho-D-ribosyl)imidazole-4-carboxylate
Step 1 of 2: phosphoribosylaminoimidazolesuccinocarboxamide synthase (EC 6.3.2.6). Genes: purC (GEV01_26740, A0A843SML4)
  5-amino-1-(5-phospho-D-ribosyl)imidazole-4-carboxylate + L-aspartate + ATP = (2S)-2-[5-amino-1-(5-phospho-beta-D-ribosyl)imidazole-4-carboxamido]succinate + ADP + phosphate + 2 H(+) [RHEA:22628]
Step 2 of 2: adenylosuccinate lyase (EC 4.3.2.2). Genes: purB (GEV01_25690, A0A843SRU5)
  (2S)-2-[5-amino-1-(5-phospho-beta-D-ribosyl)imidazole-4-carboxamido]succinate = 5-amino-1-(5-phospho-beta-D-ribosyl)imidazole-4-carboxamide + fumarate [RHEA:23920]
  N(6)-(1,2-dicarboxyethyl)-AMP = fumarate + AMP [RHEA:16853]

Sub-pathway: formate from 10-formyl-5,6,7,8-tetrahydrofolate
Step 1 of 1: formyltetrahydrofolate deformylase (EC 3.5.1.10). Genes: purU (GEV01_21030, A0A843SIU9)
  (6R)-10-formyltetrahydrofolate + H2O = (6S)-5,6,7,8-tetrahydrofolate + formate + H(+) [RHEA:19833]

Pathway: IMP biosynthesis via de novo pathway (purine metabolism) in Rugamonas rivuli.
